MapMan bin: Protein biosynthesis > translation elongation > eEF2 mRNA-translocation factor activity > regulatory eEF2 diphthamide-modification > diphthamide biosynthesis co-chaperone (DPH4)
Species: Secale cereale
Database: MapMan bin assignment (PLAZA 5.0)
Identifier: 17.5.2.2.4
Parent bin: Protein biosynthesis > translation elongation > eEF2 mRNA-translocation factor activity > regulatory eEF2 diphthamide-modification

Genes assigned to this bin (2):
- GWHGASIY026603
- GWHGASIY036349
